TCA cycle in Mycoplasmoides genitalium G37 G-37

Genome GCF_000027325.1 (Mycoplasmota); 1 of 16 orthologous groups present.

- Mdh, Malate dehydrogenase (COG0039; EC 1.1.1.37): MG_RS02710 (WP_009885571.1, 312 aa)
  (S)-malate + NAD(+) = oxaloacetate + NADH + H(+)
Not found in this genome: GltA (COG0372), AcnA (COG1048), AcnB (COG1049), Icd (COG0538), IcdM (COG2838), LeuB (COG0473), SucA (COG0567), SucD (COG0074), SucC (COG0045), SdhA (COG1053), SdhB/FrdB (COG0479), TtdA (COG1951), FumA (COG1838), FumC (COG0114), AllD (COG2055)
